# C5-Branched dibasic acid metabolism - Mariprofundus aestuarium
KEGG pathway maes00660
Organism: Mariprofundus aestuarium (Prokaryotes > Bacteria > other Pseudomonadota > Mariprofundus)
Genes are placed on KEGG's reference pathway by orthology. The organism may not use every step.
Class: Metabolism > Carbohydrate metabolism

Isoleucine biosynthesis, pyruvate => 2-oxobutanoate (module M00535, partly present)
1. Pyruvate => (R)-2-Methylmalate. Reaction R07399. No gene is listed for this step.
2. (R)-2-Methylmalate <=> 2-Methylmaleate. (R)-2-Methylmalate <=> 2-Methylmaleate + H2O (R03896, EC 4.2.1.35). Catalysed by 3-isopropylmalate/(R)-2-methylmalate dehydratase large subunit: Ga0123461_2238; 3-isopropylmalate/(R)-2-methylmalate dehydratase small subunit: Ga0123461_2237.
3. 2-Methylmaleate <=> D-erythro-3-Methylmalate. 2-Methylmaleate + H2O <=> D-erythro-3-Methylmalate (R03898, EC 4.2.1.35). Catalysed by 3-isopropylmalate/(R)-2-methylmalate dehydratase large subunit: Ga0123461_2238; 3-isopropylmalate/(R)-2-methylmalate dehydratase small subunit: Ga0123461_2237.
4. D-erythro-3-Methylmalate <=> 2-Oxobutanoate. 2-Oxobutanoate + CO2 + NADH + H+ <=> D-erythro-3-Methylmalate + NAD+ (R00994, EC 1.1.1.85). Catalysed by 3-isopropylmalate dehydrogenase: Ga0123461_1018.

Further reactions
  Pyruvate => (S)-2-Acetolactate. (S)-2-Acetolactate + CO2 <=> 2 Pyruvate (R00226, EC 2.2.1.6). Catalysed by acetolactate synthase I/II/III large subunit: Ga0123461_2446; acetolactate synthase I/III small subunit: Ga0123461_2445.
  Itaconate <=> Itaconyl-CoA. ATP + Itaconate + CoA <=> ADP + Orthophosphate + Itaconyl-CoA (R02404, EC 6.2.1.5). Catalysed by succinyl-CoA synthetase alpha subunit: Ga0123461_1445; succinyl-CoA synthetase beta subunit: Ga0123461_1446.
